Glutamate metabolism in Polaribacter haliotis RA4 7
Subsystem of EMBL GEMs Polaribacter haliotis RA4 7, a genome-scale metabolic model of Polaribacter haliotis RA4 7. It holds 6 reactions and 9 genes.
The model file names no subsystems; reactions are grouped by the subsystem or pathway that their identifiers have in BiGG, VMH, KEGG or MetaCyc, so a group may be only a fragment of its pathway.

1. Glutaminase (GLUNpp), EC 6.3.5.5
   L-Glutamine + H2O -> L-Glutamate + Ammonium  (periplasm)
   Genes: WP_088355470.1

2. Glutamine synthetase (GLNS), EC 6.3.1.2
   ATP + L-Glutamate + Ammonium -> ADP + L-Glutamine + H+ + Phosphate  (cytosol)
   Genes: WP_088354568.1 or WP_088354569.1

3. Glutaminase (GLUN), EC 6.3.5.5
   L-Glutamine + H2O -> L-Glutamate + Ammonium  (cytosol)
   Genes: WP_088353867.1 or WP_088354551.1

4. Glutamate dehydrogenase  NAD (GLUDxi), EC 1.4.1.4
   L-Glutamate + H2O + Nicotinamide adenine dinucleotide -> 2-Oxoglutarate + H+ + Nicotinamide adenine dinucleotide - reduced + Ammonium  (cytosol)
   Genes: WP_088352449.1 or WP_088354245.1

5. Glutamate dehydrogenase (NADP) (GLUDy), EC 1.4.1.4
   L-Glutamate + H2O + Nicotinamide adenine dinucleotide phosphate <-> 2-Oxoglutarate + H+ + Nicotinamide adenine dinucleotide phosphate - reduced + Ammonium  (cytosol)
   Genes: WP_088352449.1 or WP_088354245.1

6. Glutamate synthase (NADPH) (GLUSy), EC 1.4.1.13
   2-Oxoglutarate + L-Glutamine + H+ + Nicotinamide adenine dinucleotide phosphate - reduced -> 2 L-Glutamate + Nicotinamide adenine dinucleotide phosphate  (cytosol)
   Genes: WP_088354252.1 and WP_088354253.1

Genes: WP_088354568.1, WP_088354569.1, WP_088352449.1, WP_088354245.1, WP_088353867.1, WP_088354551.1, WP_088355470.1, WP_088354252.1, WP_088354253.1